EMBL GEMs Lysinimicrobium flavum NBRC 109391: Transport
Organism: Lysinimicrobium flavum NBRC 109391
59 reactions and 66 genes.
The model file names no subsystems; reactions are grouped by the subsystem or pathway that their identifiers have in BiGG, VMH, KEGG or MetaCyc, so a group may be only a fragment of its pathway.

1. L arabinitol transport via passive diffusion (ABTt_1)
   L Arabinitol [extracellular space] <-> L Arabinitol [cytosol]

2. L-arabinose transport via ABC system (ARBabc), EC 3.6.3.17
   ATP [cytosol] + H2O [cytosol] + L-Arabinose [extracellular space] -> ADP [cytosol] + L-Arabinose [cytosol] + H+ [cytosol] + Phosphate [cytosol]
   Genes: WP_062290289.1 or (WP_062290289.1 and WP_082110025.1 and WP_082110059.1)

3. L asparagine reversible transport via proton symport (ASNt2r)
   L-Asparagine [extracellular space] + H+ [extracellular space] <-> L-Asparagine [cytosol] + H+ [cytosol]

4. Cadmium transport out via ABC system (CD2abc1), EC 3.6.3.46
   ATP [cytosol] + Cadmium [cytosol] + H2O [cytosol] -> ADP [cytosol] + H+ [cytosol] + Phosphate [cytosol] + Cadmium [extracellular space]
   Genes: WP_062288439.1

5. Cellobiose transport via ATP transporter (CELLBabc)
   ATP [cytosol] + H2O [cytosol] + Cellobiose [extracellular space] -> ADP [cytosol] + H+ [cytosol] + Phosphate [cytosol] + Cellobiose [cytosol]
   Genes: WP_062291697.1 and WP_062291701.1 and WP_062291705.1 and WP_062291708.1 and WP_082110120.1

6. Citrate transport in via Ca complex (CITt14)
   Calcium [extracellular space] + Citrate [extracellular space] + H+ [extracellular space] -> Calcium [cytosol] + Citrate [cytosol] + H+ [cytosol]

7. D-alanine transport via proton symport (DALAt2r)
   D-Alanine [extracellular space] + H+ [extracellular space] <-> D-Alanine [cytosol] + H+ [cytosol]
   Genes: WP_062293588.1

8. Dextrin transport in via proton symport (DEXTRINt2)
   H+ [extracellular space] + Dextrin [extracellular space] -> H+ [cytosol] + Dextrin [cytosol]

9. Dihydroxyacetone transport via facilitated diffusion (DHAt)
   Dihydroxyacetone [extracellular space] <-> Dihydroxyacetone [cytosol]

10. Dipeptide transport via ABC system  cgly (DIPEPabc15)
   ATP [cytosol] + H2O [cytosol] + Cys-Gly [extracellular space] -> ADP [cytosol] + Cys-Gly [cytosol] + H+ [cytosol] + Phosphate [cytosol]
   Genes: WP_062288157.1 and WP_062288160.1 and WP_062289208.1 and WP_062289523.1

11. Iron (II) transport via ABC system (FE2abc)
   ATP [cytosol] + H2O [cytosol] + Fe2+ [extracellular space] -> ADP [cytosol] + Fe2+ [cytosol] + H+ [cytosol] + Phosphate [cytosol]
   Genes: WP_062288853.1

12. Ferric iron uptake, plasma membrane (FE3t)
   Fe3+ [extracellular space] -> Fe3+ [cytosol]
   Genes: WP_062288010.1 and WP_062288013.1 and WP_062288016.1

13. Folate transport via proton simport (FOLt)
   H+ [extracellular space] + Folate [extracellular space] <-> H+ [cytosol] + Folate [cytosol]

14. D-fructose transport via PEP:Pyr PTS (FRUpts)
   Phosphoenolpyruvate [cytosol] + D-Fructose [extracellular space] -> D-Fructose 1-phosphate [cytosol] + Pyruvate [cytosol]
   Genes: WP_062288245.1 or (WP_062288245.1 and WP_062288251.1) or (WP_062288245.1 and WP_062288248.1 and WP_062288251.1)

15. D-fructose transport in via proton symport (periplasm) (FRUt3)
   D-Fructose [periplasm] + H+ [periplasm] -> D-Fructose [cytosol] + H+ [cytosol]
   Genes: WP_062294094.1

16. L-glutamate transport via ABC system (GLUabc), EC 3.6.3.21
   ATP [cytosol] + H2O [cytosol] + L-Glutamate [extracellular space] -> ADP [cytosol] + L-Glutamate [cytosol] + H+ [cytosol] + Phosphate [cytosol]
   Genes: WP_062288298.1 and WP_062294579.1

17. Glucan transport via ATP transporter (GLUCAN2abc)
   ATP [cytosol] + H2O [cytosol] + Beta-1,3/1,4-glucan (Barley, n=6, Glc beta1->3,4 Glc) [extracellular space] -> ADP [cytosol] + H+ [cytosol] + Phosphate [cytosol] + Beta-1,3/1,4-glucan (Barley, n=6, Glc beta1->3,4 Glc) [cytosol]

18. Glucan transport via ATP transporter (GLUCANabc)
   ATP [cytosol] + H2O [cytosol] + Beta-1,3/1,4-glucan (Barley, n=4, Glc beta1->3,4 Glc) [extracellular space] -> ADP [cytosol] + H+ [cytosol] + Phosphate [cytosol] + Beta-1,3/1,4-glucan (Barley, n=4, Glc beta1->3,4 Glc) [cytosol]

19. Glycine betaine transport via ABC system (GLYBabc)
   ATP [cytosol] + H2O [cytosol] + Glycine betaine [extracellular space] -> ADP [cytosol] + Glycine betaine [cytosol] + H+ [cytosol] + Phosphate [cytosol]
   Genes: WP_062287744.1 and WP_062287747.1 and WP_062287751.1

20. Glycine betaine transport via proton symport, reversible (GLYBt2r)
   Glycine betaine [extracellular space] + H+ [extracellular space] <-> Glycine betaine [cytosol] + H+ [cytosol]
   Genes: WP_082110188.1

21. Hexadecanoate transport via proton symport (HDCAt2pp)
   H+ [periplasm] + Hexadecanoate (n-C16:0) [periplasm] -> H+ [cytosol] + Hexadecanoate (n-C16:0) [cytosol]
   Genes: WP_062292797.1

22. Inositol transport in via proton symport (INSTt2)
   H+ [extracellular space] + Myo-Inositol [extracellular space] <-> H+ [cytosol] + Myo-Inositol [cytosol]

23. L LACt3 (L_LACt3)
   L-Lactate [cytosol] + H+ [extracellular space] -> H+ [cytosol] + L-Lactate [extracellular space]
   Genes: WP_062288894.1

24. Laminoribiose transport via ABC-transporter (LMN2abc)
   ATP [cytosol] + H2O [cytosol] + Laminaribiose [extracellular space] -> ADP [cytosol] + H+ [cytosol] + Phosphate [cytosol] + Laminaribiose [cytosol]

25. MALTHPabc
   ATP [cytosol] + H2O [cytosol] + Maltoheptaose [extracellular space] -> ADP [cytosol] + H+ [cytosol] + Maltoheptaose [cytosol] + Phosphate [cytosol]

26. Malate transport via diffusion (periplasm to cytosol) (MALtpp)
   H+ [periplasm] + L-Malate [periplasm] <-> H+ [cytosol] + L-Malate [cytosol]

27. Magnesium transport in/out via permease (no H+) (MGt5)
   Magnesium [extracellular space] -> Magnesium [cytosol]
   Genes: WP_062291733.1

28. Manganese transport via ABC system (MNabc), EC 3.6.3.35
   ATP [cytosol] + H2O [cytosol] + Mn2+ [extracellular space] -> ADP [cytosol] + H+ [cytosol] + Mn2+ [cytosol] + Phosphate [cytosol]
   Genes: WP_062287757.1 and WP_062289882.1

29. Manganese transport in via proton symport (MNt2)
   H+ [extracellular space] + Mn2+ [extracellular space] -> H+ [cytosol] + Mn2+ [cytosol]
   Genes: WP_082110259.1

30. Sodium proton antiporter (H:NA is 2) (NAt3_2)
   Sodium [cytosol] + 2 H+ [extracellular space] -> 2 H+ [cytosol] + Sodium [extracellular space]
   Genes: WP_082110009.1

31. O-antigen unit (O5) translocase (OAO5t3pp)
   H+ [periplasm] + Undecaprenyl diphosphate galactose-rhamnose-mannose-abequose-acetyl [cytosol] -> H+ [cytosol] + Undecaprenyl diphosphate galactose-rhamnose-mannose-abequose-acetyl [periplasm]

32. O-antigen unit (O5) translocase (OAO5t3ex)
   Undecaprenyl diphosphate galactose-rhamnose-mannose-abequose-acetyl [periplasm] -> Undecaprenyl diphosphate galactose-rhamnose-mannose-abequose-acetyl [extracellular space]

33. Phosphate transport via ABC system (PIabc), EC 3.6.3.27
   ATP [cytosol] + H2O [cytosol] + Phosphate [extracellular space] -> ADP [cytosol] + H+ [cytosol] + 2 Phosphate [cytosol]
   Genes: WP_062292608.1

34. L-proline transport via ABC system (PROabc)
   ATP [cytosol] + H2O [cytosol] + L-Proline [extracellular space] -> ADP [cytosol] + H+ [cytosol] + Phosphate [cytosol] + L-Proline [cytosol]
   Genes: WP_062287744.1 and WP_062287747.1 and WP_062287751.1

35. Putrescine transport via ABC system (PTRCabc), EC 3.6.3.31
   ATP [cytosol] + H2O [cytosol] + Putrescine [extracellular space] -> ADP [cytosol] + H+ [cytosol] + Phosphate [cytosol] + Putrescine [cytosol]
   Genes: WP_062290421.1 and WP_062290423.1 and WP_062290426.1 and WP_062290429.1

36. D-ribose transport via ABC system (RIBabc), EC 3.6.3.17
   ATP [cytosol] + H2O [cytosol] + D-Ribose [extracellular space] -> ADP [cytosol] + H+ [cytosol] + Phosphate [cytosol] + D-Ribose [cytosol]
   Genes: WP_062287788.1 and WP_062287790.1 and WP_062287793.1 and WP_062287796.1

37. L-serine transport via ABC system (periplasm) (SERabcpp)
   ATP [cytosol] + H2O [cytosol] + L-Serine [periplasm] -> ADP [cytosol] + H+ [cytosol] + Phosphate [cytosol] + L-Serine [cytosol]
   Genes: WP_062292134.1 and WP_062292137.1 and WP_062292140.1 and WP_062292143.1 and WP_062292144.1

38. Sulfate transport in via proton symport (SO4t2)
   H+ [extracellular space] + Sulfate [extracellular space] -> H+ [cytosol] + Sulfate [cytosol]
   Genes: WP_062290413.1

39. Spermidine transport via ABC system (SPMDabc), EC 3.6.3.31
   ATP [cytosol] + H2O [cytosol] + Spermidine [extracellular space] -> ADP [cytosol] + H+ [cytosol] + Phosphate [cytosol] + Spermidine [cytosol]
   Genes: WP_062290421.1 and WP_062290423.1 and WP_062290426.1 and WP_062290429.1

40. Sulfur diffusion (St)
   Sulfur [extracellular space] <-> Sulfur [cytosol]
   Genes: none (spontaneous)

41. Sulfate transport via ABC system (SULabc), EC 3.6.3.25
   ATP [cytosol] + H2O [cytosol] + Sulfate [extracellular space] -> ADP [cytosol] + H+ [cytosol] + Phosphate [cytosol] + Sulfate [cytosol]
   Genes: WP_062294665.1 or (WP_062287584.1 and WP_062288551.1 and WP_082109865.1 and WP_082109866.1)

42. Trehalose transport via PEP:Pyr PTS (TREpts), EC 2.7.1.69
   Phosphoenolpyruvate [cytosol] + Trehalose [extracellular space] -> Pyruvate [cytosol] + Alpha,alpha'-Trehalose 6-phosphate [cytosol]

43. Thiosulfate transport via ABC system (TSULabc), EC 3.6.3.25
   ATP [cytosol] + H2O [cytosol] + Thiosulfate [extracellular space] -> ADP [cytosol] + H+ [cytosol] + Phosphate [cytosol] + Thiosulfate [cytosol]
   Genes: WP_062294665.1 or (WP_062287584.1 and WP_062288551.1 and WP_082109865.1 and WP_082109866.1)

44. Uracil transport in via proton symport (URAt2)
   H+ [extracellular space] + Uracil [extracellular space] -> H+ [cytosol] + Uracil [cytosol]
   Genes: WP_062290919.1

45. Xylotriose ABC transport (XYL3abc)
   ATP [cytosol] + H2O [cytosol] + Xylotriose [extracellular space] -> ADP [cytosol] + H+ [cytosol] + Phosphate [cytosol] + Xylotriose [cytosol]

46. D-xylose transport via ABC system (XYLabc)
   ATP [cytosol] + H2O [cytosol] + D-Xylose [extracellular space] -> ADP [cytosol] + H+ [cytosol] + Phosphate [cytosol] + D-Xylose [cytosol]
   Genes: WP_062290932.1 and WP_062290934.1 and WP_062290937.1

47. Oligo-xylan ABC transport (XYLANabc)
   ATP [cytosol] + H2O [cytosol] + Xylan (4 backbone units, 1 glcur side chain) [extracellular space] -> ADP [cytosol] + H+ [cytosol] + Phosphate [cytosol] + Xylan (4 backbone units, 1 glcur side chain) [cytosol]

48. Xylobiose ABC transport (XYLBabc)
   ATP [cytosol] + H2O [cytosol] + Xylobiose [extracellular space] -> ADP [cytosol] + H+ [cytosol] + Phosphate [cytosol] + Xylobiose [cytosol]

49. Zinc transport via ABC system (ZNabc), EC 3.6.3.5
   ATP [cytosol] + H2O [cytosol] + Zinc [extracellular space] -> ADP [cytosol] + H+ [cytosol] + Phosphate [cytosol] + Zinc [cytosol]
   Genes: WP_062287757.1 and WP_062289882.1

50. Citrate transport in via Co complex (CITt13)
   Citrate [extracellular space] + Co2+ [extracellular space] + H+ [extracellular space] -> Citrate [cytosol] + Co2+ [cytosol] + H+ [cytosol]

51. Cobalt (Co+2) transport via diffusion (extracellular to cytoplasm) (COBALTt5)
   Co2+ [cytosol] <-> Co2+ [extracellular space]

52. Copper transport via ABC system (Cuabc), EC 3.6.3.4
   ATP [cytosol] + H2O [cytosol] + Cu2+ [extracellular space] -> ADP [cytosol] + Cu2+ [cytosol] + H+ [cytosol] + Phosphate [cytosol]
   Genes: WP_062290819.1

53. Copper export via ATPase (Cut1), EC 3.6.3.4
   ATP [cytosol] + Cu2+ [cytosol] + H2O [cytosol] -> ADP [cytosol] + H+ [cytosol] + Phosphate [cytosol] + Cu2+ [extracellular space]
   Genes: WP_062290117.1 or WP_062290819.1 or WP_062291177.1

54. Formate transport in via proton symport (FORt2)
   Formate [extracellular space] + H+ [extracellular space] -> Formate [cytosol] + H+ [cytosol]
   Genes: WP_062289378.1

55. Formate transport out via proton antiport (FORt3)
   Formate [cytosol] + H+ [extracellular space] -> H+ [cytosol] + Formate [extracellular space]
   Genes: WP_062289378.1

56. Potassium transport via uniport (facilitated diffusion) (Kt1)
   Potassium [extracellular space] -> Potassium [cytosol]
   Genes: WP_062289340.1

57. NAKtr
   Potassium [cytosol] + Sodium [extracellular space] -> Sodium [cytosol] + Potassium [extracellular space]
   Genes: WP_082110042.1

58. Nitrite transport in via proton symport, reversible (NO2t2r)
   H+ [extracellular space] + Nitrite [extracellular space] <-> H+ [cytosol] + Nitrite [cytosol]
   Genes: WP_062289378.1 or WP_082109887.1

59. Nitrate transport in via nitrite antiport (NO3t7)
   Nitrite [cytosol] + Nitrate [extracellular space] -> Nitrate [cytosol] + Nitrite [extracellular space]